Organism: Micromonospora matsumotoense. Proteins placed by automatic annotation (unreviewed entries).

Member: phosphate acyltransferase (EC 2.3.1.274). Genes: plsX (GA0070216_106179, A0A1C4YFW6)
  a fatty acyl-[ACP] + phosphate = an acyl phosphate + holo-[ACP] [RHEA:42292]
Other members. Genes: GA0070216_102558 (A0A1C4VRT8), GA0070216_106314 (A0A1C4YL65)

Pathway: phospholipid metabolism (lipid metabolism) in Micromonospora matsumotoense.
